A KEGG organism pathway
Organism: Sporomusa acidovorans (Prokaryotes > Bacteria > other Bacillota > Sporomusa)
Derived from the reference map by orthology, which does not show that the pathway is active here.
Only part of this genome's gene assignments is listed here.

## Reactions
L-Selenocysteine => L-Alanine + Hydrogen selenide. L-Selenocysteine + Reduced acceptor <=> Hydrogen selenide + L-Alanine + Acceptor (R03599, EC 4.4.1.16). Catalysed by cysteine desulfurase / selenocysteine lyase: sufS (SPACI_006360).
Hydrogen selenide => Selenophosphoric acid. ATP + Hydrogen selenide + H2O <=> AMP + Selenophosphoric acid + Orthophosphate (R03595, EC 2.7.9.3). Catalysed by selenide, water dikinase: selD (SPACI_057140).
L-Seryl-tRNA(Sec) + Selenophosphoric acid => L-Selenocysteinyl-tRNA(Sec). L-Seryl-tRNA(Sec) + Selenophosphoric acid <=> L-Selenocysteinyl-tRNA(Sec) + Orthophosphate (R08219, EC 2.9.1.1). Catalysed by L-seryl-tRNA(Ser) seleniumtransferase: selA (SPACI_057270).
L-Selenocysteine => L-Selenocystathionine. O-Phosphorylhomoserine + L-Selenocysteine <=> L-Selenocystathionine + Orthophosphate (R04944, EC 2.5.1.48). Catalysed by cystathionine gamma-synthase: mccB (SPACI_012120).
L-Selenocystathionine => Selenohomocysteine. L-Selenocystathionine + H2O <=> Selenohomocysteine + Ammonia + Pyruvate (R04941, EC 4.4.1.13). Catalysed by cysteine-S-conjugate beta-lyase: aar (SPACI_030310), mgl (SPACI_037440); cysteine-S-conjugate beta-lyase: patB_1 (SPACI_001890), patB_2 (SPACI_011610), patB_3 (SPACI_017550), patB_4 (SPACI_038640), patB_5 (SPACI_039740), patB_6 (SPACI_039770), patB_7 (SPACI_039820).
Selenohomocysteine => L-Selenomethionine. Selenohomocysteine + 5-Methyltetrahydropteroyltri-L-glutamate <=> L-Selenomethionine + Tetrahydropteroyltri-L-glutamate (R09365, EC 2.1.1.13). Catalysed by 5-methyltetrahydrofolate--homocysteine methyltransferase: acsE_1 (SPACI_007920), acsE_3 (SPACI_033530), acsE_4 (SPACI_034670), acsE_5 (SPACI_039520), acsE_6 (SPACI_043800), acsE_7 (SPACI_045500), metH_13 (SPACI_057390).
L-Selenomethionine => Methaneselenol. L-Selenomethionine + H2O <=> Methaneselenol + Ammonia + 2-Oxobutanoate (R04770, EC 4.4.1.11). Catalysed by methionine-gamma-lyase: megL (SPACI_047060).
L-Selenomethionine => Selenomethionyl-tRNA(Met). ATP + L-Selenomethionine + tRNA(Met) <=> AMP + Diphosphate + Selenomethionyl-tRNA(Met) (R04773, EC 6.1.1.10). Catalysed by methionyl-tRNA synthetase: metG (SPACI_002390).
L-Selenocysteine => L-Selenocystathionine. O-Succinyl-L-homoserine + L-Selenocysteine <=> L-Selenocystathionine + Succinate (R04946, EC 2.5.1.48). Catalysed by cystathionine gamma-synthase: mccB.
Selenate => Selenite. Selenite + H2O + Ferricytochrome c <=> Selenate + Ferrocytochrome c (R07229, EC 1.97.1.9). Catalysed by putative selenate reductase: ygfK (SPACI_036370).
Selenite => Hydrogen selenide. Hydrogen selenide + 3 NADP+ + 3 H2O <=> Selenite + 3 NADPH + 5 H+ (R03596, EC 1.8.1.9). Catalysed by thioredoxin reductase (NADPH): ahpF (SPACI_032510), trxB (SPACI_053680).
Methylselenic acid => Methaneselenol. 2 NADPH + 2 H+ + Methylselenic acid <=> 2 NADP+ + 2 H2O + Methaneselenol (R09372, EC 1.8.1.9). Catalysed by thioredoxin reductase (NADPH): ahpF, trxB.

This pathway is Selenocompound metabolism - Sporomusa acidovorans.
KEGG pathway sacv00450
Class: Metabolism > Metabolism of other amino acids
